Urate degradation in Gossypium trilobum

Class: Purine metabolism. Proteins placed by automatic annotation (unreviewed entries).

Sub-pathway: (S)-allantoin from urate
Step 1 of 3: factor independent urate hydroxylase (EC 1.7.3.3). Genes: Gotri_002091 (A0A7J9F792)
  urate + O2 + H2O = 5-hydroxyisourate + H2O2 [RHEA:21368]
